Lipoprotein biosynthesis (diacylglyceryl transfer) in Trichormus variabilis SAG 1403-4b

Class: Protein modification. Proteins placed by automatic annotation (unreviewed entries).

Member: phosphatidylglycerol--prolipoprotein diacylglyceryl transferase (EC 2.5.1.145). Genes: lgt (DSM107003_17880, A0A433UVN6)
  L-cysteinyl-[prolipoprotein] + a 1,2-diacyl-sn-glycero-3-phospho-(1'-sn-glycerol) = an S-1,2-diacyl-sn-glyceryl-L-cysteinyl-[prolipoprotein] + sn-glycerol 1-phosphate + H(+) [RHEA:56712]
